Fructose and mannose metabolism in Erwinia persicina NBRC 102418
Subsystem of EMBL GEMs Erwinia persicina NBRC 102418, a genome-scale metabolic model of Erwinia persicina NBRC 102418. It holds 3 reactions and 3 genes.
The model file names no subsystems; reactions are grouped by the subsystem or pathway that their identifiers have in BiGG, VMH, KEGG or MetaCyc, so a group may be only a fragment of its pathway.

1. D Fructose 1 phosphate D glyceraldehyde 3 phosphate lyase, EC 4.1.2.13
   D-Fructose 1-phosphate ⇌ Dihydroxyacetone phosphate + D-Glyceraldehyde  (cytosol)
   Genes: WP_062744397.1 or WP_062745826.1

2. L-rhamnose transport via proton symport
   H+ [extracellular space] + L-Rhamnose [extracellular space] → H+ [cytosol] + L-Rhamnose [cytosol]
   Genes: rhaT

3. D sorbitol dehydrogenase  D fructose producing, EC 1.1.1.15
   NAD+ + D-Sorbitol → D-Fructose + H+ + NADH  (cytosol)